# RNA processing > organelle machinery > pre-mRNA splicing > plastidial RNA splicing

Organism: Petunia axillaris
Source: MapMan bin assignment (PLAZA 5.0)

RNA processing > organelle machinery > pre-mRNA splicing > plastidial RNA splicing > group-II intron splicing (12):
Peaxi162Scf00047g00009 Peaxi162Scf00071g00129 Peaxi162Scf00086g01321 Peaxi162Scf00219g00048 Peaxi162Scf00365g00936 Peaxi162Scf00394g00715 Peaxi162Scf00394g00815 Peaxi162Scf00643g00011 Peaxi162Scf00786g00442 Peaxi162Scf00828g00118 Peaxi162Scf00954g00025 Peaxi162Scf01212g00003

RNA processing > organelle machinery > pre-mRNA splicing > plastidial RNA splicing > splicing factor (CFM2) (1):
Peaxi162Scf00129g00828

RNA processing > organelle machinery > pre-mRNA splicing > plastidial RNA splicing > splicing factor (CFM3) (1):
Peaxi162Scf00813g00124

RNA processing > organelle machinery > pre-mRNA splicing > plastidial RNA splicing > splicing factor (OTP51) (1):
Peaxi162Scf00789g00530

RNA processing > organelle machinery > pre-mRNA splicing > plastidial RNA splicing > splicing factor (OTP70) (1):
Peaxi162Scf01013g00022

RNA processing > organelle machinery > pre-mRNA splicing > plastidial RNA splicing > splicing factor (HPE1) (1):
Peaxi162Scf00421g00062

Identifier: 16.11.4.1
Parent bin: RNA processing > organelle machinery > pre-mRNA splicing
Child terms with annotated genes: RNA processing > organelle machinery > pre-mRNA splicing > plastidial RNA splicing > group-II intron splicing (12); RNA processing > organelle machinery > pre-mRNA splicing > plastidial RNA splicing > splicing factor (CFM2) (1); RNA processing > organelle machinery > pre-mRNA splicing > plastidial RNA splicing > splicing factor (CFM3) (1); RNA processing > organelle machinery > pre-mRNA splicing > plastidial RNA splicing > splicing factor (OTP51) (1); RNA processing > organelle machinery > pre-mRNA splicing > plastidial RNA splicing > splicing factor (OTP70) (1); RNA processing > organelle machinery > pre-mRNA splicing > plastidial RNA splicing > splicing factor (HPE1) (1)
